Tetrahydrofolate interconversion in Hallerella succinigenes

Class: One-carbon metabolism. Proteins placed by automatic annotation (unreviewed entries).

Member: glycine hydroxymethyltransferase (EC 2.1.2.1). Genes: glyA (BGX16_0114, A0A2M9A3A8)
  (6R)-5,10-methylene-5,6,7,8-tetrahydrofolate + glycine + H2O = (6S)-5,6,7,8-tetrahydrofolate + L-serine [RHEA:15481]
Member: methylenetetrahydrofolate reductase (NADH) (EC 1.5.1.54); methylenetetrahydrofolate reductase [NAD(P)H] (EC 1.5.1.20). Genes: BGX16_0696 (A0A2M9A4X2)
  (6S)-5-methyl-5,6,7,8-tetrahydrofolate + NAD(+) = (6R)-5,10-methylene-5,6,7,8-tetrahydrofolate + NADH + H(+) [RHEA:19821]
Member: methenyltetrahydrofolate cyclohydrolase (EC 3.5.4.9); methylenetetrahydrofolate dehydrogenase (NADP(+)) (EC 1.5.1.5). Genes: folD (BGX16_1543, A0A2M9A772)
  (6R)-5,10-methenyltetrahydrofolate + H2O = (6R)-10-formyltetrahydrofolate + H(+) [RHEA:23700]
  (6R)-5,10-methylene-5,6,7,8-tetrahydrofolate + NADP(+) = (6R)-5,10-methenyltetrahydrofolate + NADPH [RHEA:22812]
